Organism: Succinivibrio dextrinosolvens DSM 3072. Proteins placed by automatic annotation (unreviewed entries).

Sub-pathway: D-alanine from L-alanine
Step 1 of 1: alanine racemase (EC 5.1.1.1). Genes: SAMN02745213_01467 (A0A1T4VHA6)
  L-alanine = D-alanine [RHEA:20249]

Pathway: D-alanine biosynthesis (amino-acid biosynthesis) in Succinivibrio dextrinosolvens DSM 3072.
